Organism: Streptococcus oralis subsp. oralis. Proteins placed by automatic annotation (unreviewed entries).

Sub-pathway: S-methyl-5-thio-alpha-D-ribose 1-phosphate from S-methyl-5'-thioadenosine (hydrolase route)
Step 1 of 2: adenosylhomocysteine nucleosidase (EC 3.2.2.9). Genes: B7712_06190 (A0A1X1IDL5)
  5'-deoxyadenosine + H2O = 5-deoxy-D-ribose + adenine [RHEA:29859]

Pathway: L-methionine biosynthesis via salvage pathway (amino-acid biosynthesis) in Streptococcus oralis subsp. oralis.
